A KEGG organism pathway
Organism: Burkholderia pseudomallei 1710b (Prokaryotes > Bacteria > Betaproteobacteria > Burkholderia)
The steps and any description are KEGG's general ones. This genome's genes are matched to them by orthology.

## Interactions and regulation (reference wiring, genes placed by orthology)
* Key: -> activation, -| inhibition, => induced expression, =| repressed expression, --- binding, -+- dissociation, ..> indirect effect, -/- lost interaction, ... state change.
* cheA -> cheY/cheY1; cheB (phosphorylation)
* cheB -> tsr group (tsr, tar, cheD1, BURPS1710b_0112 [mcp], BURPS1710b_0685 [mcp], BURPS1710b_1850 [mcp], BURPS1710b_2139 [mcp], BURPS1710b_A0212 [mcp], BURPS1710b_A1029 [mcp], BURPS1710b_A1043 [mcp], BURPS1710b_A2013 [mcp]); aer (demethylation, inhibition)
* aer -> the complex of cheW-2/cheW2 + cheA
* tsr group -> the complex of cheW-2/cheW2 + cheA
* cheY/cheY1 ..> the complex of fliN + fliM + fliG
* cheY/cheY1 -+- BURPS1710b_A1494 [cheC]/BURPS1710b_A2405 [cheC]
* BURPS1710b_A1494 [cheC]/BURPS1710b_A2405 [cheC] --- cheD
* cheD -> tsr group; aer
* the complex of fliN + fliM + fliG ..> the complex of motA + motB
* cheR -> tsr group; aer (methylation, inhibition)
* cheZ -| cheY/cheY1 (dephosphorylation)
* fliN -| cheY/cheY1 (dephosphorylation)
* D-Ribose -> rbsB-1/BURPS1710b_A1653 [rbsB]/BURPS1710b_A2368 [rbsB]
* Dipeptide -> dppA/BURPS1710b_0584 [dppA]
* Serine -> tsr/cheD1/tar
* tsr/cheD1/tar -> the complex of cheW-2/cheW2 + cheA

## Genes
* BURPS1710b_0112: putative methyl-accepting chemotaxis protein [K03406]
* BURPS1710b_0685: methyl-accepting chemotaxis protein [K03406]
* BURPS1710b_1850: methyl-accepting chemotaxis protein, putative [K03406]
* BURPS1710b_2139: methyl-accepting chemotaxis protein [K03406]
* tsr (BURPS1710b_2819): methyl-accepting chemotaxis protein I [K03406]
* BURPS1710b_A0212: methyl-accepting chemotaxis protein [K03406]
* BURPS1710b_A1029: methyl-accepting chemotaxis protein [K03406]
* BURPS1710b_A1043: putative methyl-accepting chemotaxis transducer transmembrane protein [K03406]
* tsr (BURPS1710b_A1733): methyl-accepting chemotaxis protein I [K03406]
* BURPS1710b_A2013: methyl-accepting chemotaxis protein [K03406]
* tar (BURPS1710b_A2308): methyl-accepting chemotaxis protein II [K03406]
* tsr (BURPS1710b_0074): methyl-accepting chemotaxis protein I [K05874]
* cheD1 (BURPS1710b_0529): methyl-accepting chemotaxis protein I [K05874]
* cheD1 (BURPS1710b_2024): methyl-accepting chemotaxis protein I [K05874]
* tar (BURPS1710b_A1744): methyl-accepting chemotaxis protein [K05874]
* cheD1 (BURPS1710b_A2534): methyl-accepting chemotaxis protein [K05874]
* aer (BURPS1710b_0927): methyl-accepting chemotaxis protein [K03776]
* aer (BURPS1710b_A1814): aerotaxis receptor [K03776]
* rbsB-1 (BURPS1710b_2019): ribose ABC transporter, periplasmic ribose-binding protein [K10439]
* BURPS1710b_A1653: ABC transporter sugar-binding protein [K10439]
* BURPS1710b_A2368: sugar ABC transporter, periplasmic sugar-binding protein [K10439]
* dppA (BURPS1710b_0437): dipeptide ABC transporter, periplasmic didpeptide-binding protein [K12368]
* BURPS1710b_0584: peptide ABC transporter, periplasmic peptide-binding protein [K12368]
* cheA (BURPS1710b_0077): chemotaxis protein CheA [K03407; EC 2.7.13.3]
* cheW-2 (BURPS1710b_0075): chemotaxis protein CheW [K03408]
* cheW2 (BURPS1710b_2141): chemotaxis protein CheW2 [K03408]
* cheY (BURPS1710b_0070): chemotaxis protein CheY [K03413]
* cheY1 (BURPS1710b_0078): chemotaxis two-component response regulator CheY1 [K03413]
* BURPS1710b_A1494: response regulator [K03410]
* BURPS1710b_A2405: CheC family protein [K03410]
* cheZ (BURPS1710b_0069): chemotaxis protein CheZ [K03414]
* cheB (BURPS1710b_0071): chemotaxis protein-glutamate methylesterase protein CheB [K03412; EC 3.1.1.61, 3.5.1.44]
* cheD (BURPS1710b_0072): chemotaxis protein CheD [K03411; EC 3.5.1.44]
* cheR (BURPS1710b_0073): chemotaxis protein methyltransferase [K00575; EC 2.1.1.80]
* fliG (BURPS1710b_0416): flagellar motor switch protein FliG [K02410]
* fliM (BURPS1710b_0240): flagellar motor switch protein FliM [K02416]
* fliN (BURPS1710b_0241): flagellar motor switch protein FliN [K02417]
* motA (BURPS1710b_0080): chemotaxis MotA protein [K02556]
* motB (BURPS1710b_0079): MotB [K02557]

This pathway is Bacterial chemotaxis - Burkholderia pseudomallei 1710b.
KEGG pathway bpm02030
Class: Cellular Processes > Cell motility
